A KEGG organism pathway
Organism: Rickettsia africae (Prokaryotes > Bacteria > Alphaproteobacteria > Rickettsia)
Genes are placed on KEGG's reference pathway by orthology. The organism may not use every step.

Reactions:
- 5-Oxopentanoate <=> Glutarate. 5-Oxopentanoate + NAD+ + H2O <=> Glutarate + NADH + H+ (R02401, EC 1.2.1.20). Catalysed by succinate-semialdehyde dehydrogenase / glutarate-semialdehyde dehydrogenase: gabD (RAF_ORF0578).
- Acetoacetyl-CoA => Acetyl-CoA. 2 Acetyl-CoA <=> CoA + Acetoacetyl-CoA (R00238, EC 2.3.1.9). Catalysed by acetyl-CoA C-acetyltransferase: paaJ (RAF_ORF1033).
- [Dihydrolipoyllysine-residue succinyltransferase] S-glutaryldihydrolipoyllysine => Glutaryl-CoA. Glutaryl-CoA + Enzyme N6-(dihydrolipoyl)lysine <=> CoA + [Dihydrolipoyllysine-residue succinyltransferase] S-glutaryldihydrolipoyllysine (R02571, EC 2.3.1.61). Catalysed by 2-oxoglutarate dehydrogenase E2 component (dihydrolipoamide succinyltransferase): sucB (RAF_ORF0218).
- Enzyme N6-(dihydrolipoyl)lysine => Enzyme N6-(lipoyl)lysine. Enzyme N6-(dihydrolipoyl)lysine + NAD+ <=> Enzyme N6-(lipoyl)lysine + NADH + H+ (R07618, EC 1.8.1.4). Catalysed by dihydrolipoyl dehydrogenase: lpdA2 (RAF_ORF0708), lpdA1 (RAF_ORF1130).

The pathway described above: Lysine degradation - Rickettsia africae
KEGG pathway raf00310
Class: Metabolism > Amino acid metabolism
